Ommochrome biosynthesis in Lutzomyia longipalpis

Class: Pigment biosynthesis. Proteins placed by automatic annotation (unreviewed entries).

Member: tryptophan 2,3-dioxygenase (EC 1.13.11.11). Genes: LLOJ004986 (A0A1B0CK49)
  L-tryptophan + O2 = N-formyl-L-kynurenine [RHEA:24536]
